Organism: Ananas comosus
Source: MapMan bin assignment (PLAZA 5.0)

Genes assigned to this bin (1):
- Aco014943

MapMan bin: Nutrient uptake > metal homeostasis > copper > regulation > copper homeostasis regulator (SPL7)
Identifier: 25.4.3.1.1
Parent bin: Nutrient uptake > metal homeostasis > copper > regulation
